Organism: Carica papaya
Source: MapMan bin assignment (PLAZA 5.0)

HECT-type (7):
Cpa.g.sc21.42, Cpa.g.sc3792.1, Cpa.g.c41807, Cpa.g.sc959.1, Cpa.g.sc5.113, Cpa.g.sc37.145, Cpa.g.sc114.47

U-Box (26):
Cpa.g.c26343.6, Cpa.g.sc69.15, Cpa.g.sc142.52, Cpa.g.c45436, Cpa.g.sc103.14, Cpa.g.sc96.68, Cpa.g.sc43.25, Cpa.g.sc124.7, Cpa.g.sc112.2, Cpa.g.sc103.13, Cpa.g.sc8.96, Cpa.g.sc8.97, Cpa.g.sc35.60, Cpa.g.sc124.37, Cpa.g.sc65.125, Cpa.g.sc42.110, Cpa.g.sc6.66, Cpa.g.sc104.24, Cpa.g.sc14.85, Cpa.g.sc197.3, Cpa.g.sc104.23, Cpa.g.sc53.127, Cpa.g.sc6.129, Cpa.g.sc86.33, Cpa.g.sc81.166,
Cpa.g.sc26.164

RING-domain (125):
Cpa.g.c30435, Cpa.g.c32183, Cpa.g.c32935, Cpa.g.c36103, Cpa.g.sc0.117, Cpa.g.sc1.98, Cpa.g.sc10.127, Cpa.g.sc101.40, Cpa.g.sc101.41, Cpa.g.sc102.1, Cpa.g.sc107.26, Cpa.g.sc11.166, Cpa.g.sc11.36, Cpa.g.sc11.63, Cpa.g.sc111.27, Cpa.g.sc111.9, Cpa.g.sc112.30, Cpa.g.sc116.13, Cpa.g.sc116.8, Cpa.g.sc1183.1, Cpa.g.sc119.24, Cpa.g.sc119.82, Cpa.g.sc119.83, Cpa.g.sc119.92, Cpa.g.sc12.110,
Cpa.g.sc12.307, Cpa.g.sc124.29, Cpa.g.sc128.25, Cpa.g.sc128.37, Cpa.g.sc128.43, Cpa.g.sc130.73, Cpa.g.sc135.36, Cpa.g.sc14.143, Cpa.g.sc140.37, Cpa.g.sc1460.1, Cpa.g.sc1467.3, Cpa.g.sc15.6, Cpa.g.sc151.16, Cpa.g.sc16.23, Cpa.g.sc16.73, Cpa.g.sc16.96, Cpa.g.sc169.13, Cpa.g.sc18.195, Cpa.g.sc18.33, Cpa.g.sc180.17, Cpa.g.sc189.11, Cpa.g.sc19.226, Cpa.g.sc19.287, Cpa.g.sc19.61, Cpa.g.sc2.192,
Cpa.g.sc2.424, Cpa.g.sc2.425, Cpa.g.sc209.12, Cpa.g.sc21.175, Cpa.g.sc216.15, Cpa.g.sc223.11, Cpa.g.sc226.3, Cpa.g.sc23.14, Cpa.g.sc25.125, Cpa.g.sc25.200, Cpa.g.sc26.150, Cpa.g.sc26.270, Cpa.g.sc26.313, Cpa.g.sc27.61, Cpa.g.sc2701.1, Cpa.g.sc28.83, Cpa.g.sc3.319, Cpa.g.sc3.460, Cpa.g.sc3.461, Cpa.g.sc3.84, Cpa.g.sc3.85, Cpa.g.sc3042.1, Cpa.g.sc327.4, Cpa.g.sc33.200, Cpa.g.sc33.64,
Cpa.g.sc3591.1, Cpa.g.sc36.190, Cpa.g.sc39.6, Cpa.g.sc4.18, Cpa.g.sc4.65, Cpa.g.sc40.30, Cpa.g.sc42.177, Cpa.g.sc42.20, Cpa.g.sc42.96, Cpa.g.sc42.97, Cpa.g.sc44.48, Cpa.g.sc44.76, Cpa.g.sc45.53, Cpa.g.sc46.26, Cpa.g.sc48.20, Cpa.g.sc50.166, Cpa.g.sc50.31, Cpa.g.sc51.131, Cpa.g.sc51.88, Cpa.g.sc52.73, Cpa.g.sc53.60, Cpa.g.sc55.128, Cpa.g.sc55.59, Cpa.g.sc55.65, Cpa.g.sc58.43,
Cpa.g.sc6.310, Cpa.g.sc62.106, Cpa.g.sc64.116, Cpa.g.sc64.44, Cpa.g.sc65.110, Cpa.g.sc665.2, Cpa.g.sc69.2, Cpa.g.sc74.57, Cpa.g.sc75.17, Cpa.g.sc75.18, Cpa.g.sc77.97, Cpa.g.sc80.52, Cpa.g.sc81.109, Cpa.g.sc81.163, Cpa.g.sc83.63, Cpa.g.sc841.2, Cpa.g.sc85.49, Cpa.g.sc85.55, Cpa.g.sc86.13, Cpa.g.sc86.16, Cpa.g.sc898.2, Cpa.g.sc9.121, Cpa.g.sc9.133, Cpa.g.sc90.65, Cpa.g.sc946.2

RBR-type (15):
Cpa.g.sc67.21, Cpa.g.sc90.19, Cpa.g.sc139.61, Cpa.g.sc139.63, Cpa.g.sc99.47, Cpa.g.c47413, Cpa.g.sc64.30, Cpa.g.sc135.38, Cpa.g.sc71.12, Cpa.g.sc90.18, Cpa.g.sc64.31, Cpa.g.sc55.67, Cpa.g.sc62.102, Cpa.g.sc67.20, Cpa.g.sc62.101

MapMan bin: Protein homeostasis > ubiquitin-proteasome system > ubiquitin-fold protein conjugation > ubiquitin conjugation (ubiquitylation) > ubiquitin-ligase E3 activities
Identifier: 19.2.2.1.4
Parent bin: Protein homeostasis > ubiquitin-proteasome system > ubiquitin-fold protein conjugation > ubiquitin conjugation (ubiquitylation)
Child terms with annotated genes: Protein homeostasis > ubiquitin-proteasome system > ubiquitin-fold protein conjugation > ubiquitin conjugation (ubiquitylation) > ubiquitin-ligase E3 activities > HECT-type E3 ligase activities (7); Protein homeostasis > ubiquitin-proteasome system > ubiquitin-fold protein conjugation > ubiquitin conjugation (ubiquitylation) > ubiquitin-ligase E3 activities > U-Box E3 ligase activities (26); Protein homeostasis > ubiquitin-proteasome system > ubiquitin-fold protein conjugation > ubiquitin conjugation (ubiquitylation) > ubiquitin-ligase E3 activities > RING-domain E3 ligase activities (125); Protein homeostasis > ubiquitin-proteasome system > ubiquitin-fold protein conjugation > ubiquitin conjugation (ubiquitylation) > ubiquitin-ligase E3 activities > RBR-type E3 ligase activities (15)
